EMBL GEMs Geothrix fermentans DSM 14018: Mannan Metabolism
Organism: Geothrix fermentans DSM 14018
3 reactions and 1 gene.
The model file names no subsystems; reactions are grouped by the subsystem or pathway that their identifiers have in BiGG, VMH, KEGG or MetaCyc, so a group may be only a fragment of its pathway.

reaction | equation | compartment | EC | gene rule | PMID
MANA3: Mannase | H2O + Mannotetraose => D-Mannose + Mannotriose (beta-1,4) | cytosol | - | WP_052571676.1 | -
MANA2: Mannase | H2O + Mannotriose (beta-1,4) => D-Mannose + Mannobiose (beta-1,4) | cytosol | - | WP_052571676.1 | -
MANA1: Mannase | H2O + Mannobiose (beta-1,4) => 2 D-Mannose | cytosol | - | WP_052571676.1 | -